Organism: Candidatus Syntrophocurvum alkaliphilum. Proteins placed by automatic annotation (unreviewed entries).

Sub-pathway: iminoaspartate from L-aspartate (oxidase route)
Step 1 of 1: L-aspartate oxidase (EC 1.4.3.16). Genes: SYNTR_1911 (A0A6I6DCY8)
  L-aspartate + O2 = iminosuccinate + H2O2 [RHEA:25876]

Sub-pathway: quinolinate from iminoaspartate
Step 1 of 1: quinolinate synthase (EC 2.5.1.72). Genes: nadA (SYNTR_1912, A0A6I6DEH8)
  iminosuccinate + dihydroxyacetone phosphate = quinolinate + phosphate + 2 H2O + H(+) [RHEA:25888]

Sub-pathway: nicotinate D-ribonucleotide from quinolinate
Step 1 of 1: nicotinate-nucleotide diphosphorylase (carboxylating) (EC 2.4.2.19). Genes: SYNTR_1910 (A0A6I6DHV1)
  nicotinate beta-D-ribonucleotide + CO2 + diphosphate = quinolinate + 5-phospho-alpha-D-ribose 1-diphosphate + 2 H(+) [RHEA:12733]

Sub-pathway: deamido-NAD(+) from nicotinate D-ribonucleotide
Step 1 of 1: nicotinate-nucleotide adenylyltransferase (EC 2.7.7.18). Genes: nadD (SYNTR_1434, A0A6I6DG76)
  nicotinate beta-D-ribonucleotide + ATP + H(+) = deamido-NAD(+) + diphosphate [RHEA:22860]

Sub-pathway: NAD(+) from deamido-NAD(+) (ammonia route)
Step 1 of 1: NAD(+) synthase (EC 6.3.1.5). Genes: nadE (SYNTR_1327, A0A6I6DHX5)
  deamido-NAD(+) + NH4(+) + ATP = AMP + diphosphate + NAD(+) + H(+) [RHEA:21188]

Not placed at a step:
Other members. Genes: SYNTR_0319 (A0A6I6DDN1)

Pathway: NAD(+) biosynthesis (cofactor biosynthesis) in Candidatus Syntrophocurvum alkaliphilum.
